# Biosynthesis of ansamycins - Streptomyces violaceus
KEGG pathway sjn01051
Organism: Streptomyces violaceus (Prokaryotes > Bacteria > Actinomycetota > Streptomyces)
Derived from the reference map by orthology, which does not show that the pathway is active here.
Class: Metabolism > Metabolism of terpenoids and polyketides

## Reactions
Aminofructose 6-phosphate => Iminoerythrose 4-phosphate. Aminofructose 6-phosphate + D-Ribose 5-phosphate <=> Iminoerythrose 4-phosphate + Sedoheptulose 7-phosphate (R06590, EC 2.2.1.1). Catalysed by transketolase: tkt (RI060_32535), tkt (RI060_06395), RI060_07210.

## Other genes on the map
RI060_20875: 3-hydroxyacyl-CoA dehydrogenase family protein [K16024]
RI060_20870: acyl carrier protein [K16025]
RI060_20865: acyl-CoA dehydrogenase family protein [K16026; EC 1.2.99.11]
